Tetrahydrofolate biosynthesis in Haloflavibacter putidus

Class: Cofactor biosynthesis. Proteins placed by automatic annotation (unreviewed entries).

Sub-pathway: 2-amino-4-hydroxy-6-hydroxymethyl-7,8-dihydropteridine diphosphate from 7,8-dihydroneopterin triphosphate
Step 3 of 4: dihydroneopterin aldolase (EC 4.1.2.25). Genes: folB (FKR84_01715, A0A507ZVU2)
  7,8-dihydroneopterin = 6-hydroxymethyl-7,8-dihydropterin + glycolaldehyde [RHEA:10540]

Sub-pathway: 7,8-dihydrofolate from 2-amino-4-hydroxy-6-hydroxymethyl-7,8-dihydropteridine diphosphate and 4-aminobenzoate
Step 1 of 2: dihydropteroate synthase (EC 2.5.1.15). Genes: folP (FKR84_12875, A0A507ZCJ2)
  (7,8-dihydropterin-6-yl)methyl diphosphate + 4-aminobenzoate = 7,8-dihydropteroate + diphosphate [RHEA:19949]

Sub-pathway: 5,6,7,8-tetrahydrofolate from 7,8-dihydrofolate
Step 1 of 1: dihydrofolate reductase (EC 1.5.1.3). Genes: FKR84_04690 (A0A508A1U1)
  (6S)-5,6,7,8-tetrahydrofolate + NADP(+) = 7,8-dihydrofolate + NADPH + H(+) [RHEA:15009]

Not placed at a step:
Other members. Genes: folK (FKR84_04605, A0A507ZQZ9)
